Organism: Oropetium thomaeum
Source: MapMan bin assignment (PLAZA 5.0)

Genes assigned to this bin (1):
- Ot_Chr4_g25892

MapMan bin: Polyamine metabolism > cadaverine biosynthesis > lysine decarboxylase
Identifier: 8.3.1
Parent bin: Polyamine metabolism > cadaverine biosynthesis
